# Protein translocation > mitochondrion

Organism: Vaccinium macrocarpon
Source: MapMan bin assignment (PLAZA 5.0)

Protein translocation > mitochondrion > outer mitochondrion membrane TOM translocation system (9):
vmacro02853, vmacro05957, vmacro14663, vmacro15478, vmacro18344, vmacro19447, vmacro19937, vmacro20779, vmacro23386

Protein translocation > mitochondrion > outer mitochondrion membrane SAM insertion system (4):
vmacro10022, vmacro23062, vmacro04071, vmacro06955

Protein translocation > mitochondrion > inner mitochondrion membrane TIM translocation system (13):
vmacro22227 vmacro19186 vmacro21550 vmacro08703 vmacro13481 vmacro20054 vmacro07935 vmacro12089 vmacro09654 vmacro00572 vmacro04887 vmacro21047 vmacro10851

Protein translocation > mitochondrion > inner mitochondrion membrane TIM22 insertion system (6):
- vmacro16739
- vmacro20157
- vmacro08654
- vmacro03012
- vmacro02929
- vmacro08615

Protein translocation > mitochondrion > inner mitochondrion membrane presequence-dependent insertion system (2):
vmacro13898, vmacro12411

Identifier: 23.2
Parent bin: Protein translocation
Child terms with annotated genes: Protein translocation > mitochondrion > outer mitochondrion membrane TOM translocation system (9); Protein translocation > mitochondrion > outer mitochondrion membrane SAM insertion system (4); Protein translocation > mitochondrion > inner mitochondrion membrane TIM translocation system (13); Protein translocation > mitochondrion > inner mitochondrion membrane TIM22 insertion system (6); Protein translocation > mitochondrion > inner mitochondrion membrane presequence-dependent insertion system (2)
